EMBL GEMs Cellulophaga fucicola DSM 24786: Anaplerotic Reactions
Organism: Cellulophaga fucicola DSM 24786
4 reactions and 5 genes.
The model file names no subsystems; reactions are grouped by the subsystem or pathway that their identifiers have in BiGG, VMH, KEGG or MetaCyc, so a group may be only a fragment of its pathway.

1. Malic enzyme (NADP) (ME2), EC 1.1.1.40
   L-Malate + NADP+ => CO2 + NADPH + Pyruvate  (cytosol)
   Genes: WP_072303464.1

2. Inorganic diphosphatase (PPA), EC 3.6.1.1
   H2O + Diphosphate => H+ + 2 Phosphate  (cytosol)
   Genes: WP_072303381.1 or WP_072304598.1 or WP_084639062.1

3. Inorganic triphosphatase (PPA2), EC 3.6.1.25
   H2O + Inorganic triphosphate => H+ + Phosphate + Diphosphate  (cytosol)
   Genes: WP_072304598.1 or WP_084639062.1

4. Phosphoenolpyruvate carboxykinase (PPCK), EC 4.1.1.49
   ATP + Oxaloacetate => ADP + CO2 + Phosphoenolpyruvate  (cytosol)
   Genes: WP_072304329.1